Glycerophospholipid metabolism in Achromobacter arsenitoxydans SY8

Class: Membrane lipid metabolism. Proteins placed by automatic annotation (unreviewed entries).

Member: glycerol-3-phosphate dehydrogenase [NAD(P)(+)] (EC 1.1.1.94); glycerol-3-phosphate dehydrogenase (NAD(+)) (EC 1.1.1.8). Genes: gpsA (KYC_23283, H0FCZ7)
  sn-glycerol 3-phosphate + NAD(+) = dihydroxyacetone phosphate + NADH + H(+) [RHEA:11092]
  sn-glycerol 3-phosphate + NADP(+) = dihydroxyacetone phosphate + NADPH + H(+) [RHEA:11096]
